Cell cycle organisation > cytokinesis > preprophase microtubule organization > microtubule orientation-stabilizing factor (SABRE)
Lolium perenne, MapMan bin assignment (PLAZA 5.0)

Identifier: 13.4.1.5
Parent bin: Cell cycle organisation > cytokinesis > preprophase microtubule organization

Genes assigned to this bin (2):
- V3.Lp_chr3_0G15312
- V3.Lp_chr4_0G20546
